# Coenzyme metabolism > chlorophyll metabolism > chlorophyll catabolism > PAO-phyllobilin pathway > magnesium dechelatase (SGR)

Organism: Oryza sativa Japonica Group
Source: MapMan bin assignment (MapMan store resource 541)

Genes assigned to this bin (2):
- LOC112938752 (protein STAY-GREEN LIKE, chloroplastic)
- LOC4347672 (protein STAY-GREEN, chloroplastic-like)

Identifier: 7.13.2.5.1
Parent bin: Coenzyme metabolism > chlorophyll metabolism > chlorophyll catabolism > PAO-phyllobilin pathway
